Pathway: Nucleotide excision repair - Cetobacterium somerae
KEGG pathway csom03420
Organism: Cetobacterium somerae (Prokaryotes > Bacteria > Fusobacteriota > Cetobacterium)
Projected from a reference pathway through KEGG orthologs, so not all of it need apply to this organism.
Class: Genetic Information Processing > Replication and repair

Nucleotide excision repair (NER) is a mechanism to recognize and repair bulky DNA damage caused by compounds, environmental carcinogens, and exposure to UV-light. In humans hereditary defects in the NER pathway are linked to at least three diseases: xeroderma pigmentosum (XP), Cockayne syndrome (CS), and trichothiodystrophy (TTD). The repair of damaged DNA involves at least 30 polypeptides within two different sub-pathways of NER known as transcription-coupled repair (TCR-NER) and global genome repair (GGR-NER). TCR refers to the expedited repair of lesions located in the actively transcribed strand of genes by RNA polymerase II (RNAP II). In GGR-NER the first step of damage recognition involves XPC-hHR23B complex together with XPE complex (in prokaryotes, uvrAB complex). The following steps of GGR-NER and TCR-NER are similar.

Genes:
  MKD34_00190: DEAD/DEAH box helicase [K03723; EC 5.6.2.4]
  uvrA (MKD34_07140): excinuclease ABC subunit UvrA [K03701]
  uvrB (MKD34_02355): excinuclease ABC subunit UvrB [K03702]
  uvrC (MKD34_06740): excinuclease ABC subunit UvrC [K03703]
  MKD34_05410: UvrD-helicase domain-containing protein [K03657; EC 5.6.2.4]
  MKD34_07075: ATP-dependent helicase [K03657; EC 5.6.2.4]
  MKD34_07440: ATP-dependent helicase [K03657; EC 5.6.2.4]
  ligA (MKD34_00345): NAD-dependent DNA ligase LigA [K01972; EC 6.5.1.2]
